A KEGG organism pathway
Organism: Pseudomonas kribbensis (Prokaryotes > Bacteria > other Gammaproteobacteria > Pseudomonas)
Projected from a reference pathway through KEGG orthologs, so not all of it need apply to this organism.

[Reaction sequence 1]
(1) L-Glutamate => N-Acetyl-L-glutamate. Acetyl-CoA + L-Glutamate <=> CoA + N-Acetyl-L-glutamate (R00259, EC 2.3.1.1). Catalysed by glutamate N-acetyltransferase / amino-acid N-acetyltransferase: argJ (DLD99_22355); amino-acid N-acetyltransferase: argA (DLD99_27570).
(2) N-Acetyl-L-glutamate => N-Acetyl-L-glutamate 5-phosphate. ATP + N-Acetyl-L-glutamate <=> ADP + N-Acetyl-L-glutamate 5-phosphate (R02649, EC 2.7.2.8). Catalysed by acetylglutamate kinase: argB (DLD99_28140).
(3) N-Acetyl-L-glutamate 5-phosphate => N-Acetyl-L-glutamate 5-semialdehyde. N-Acetyl-L-glutamate 5-semialdehyde + Orthophosphate + NADP+ <=> N-Acetyl-L-glutamate 5-phosphate + NADPH + H+ (R03443, EC 1.2.1.38). Catalysed by N-acetyl-gamma-glutamyl-phosphate reductase: DLD99_26045.
(4) N-Acetyl-L-glutamate 5-semialdehyde => N-Acetylornithine. N-Acetylornithine + 2-Oxoglutarate <=> N-Acetyl-L-glutamate 5-semialdehyde + L-Glutamate (R02283, EC 2.6.1.11). Catalysed by acetylornithine/N-succinyldiaminopimelate aminotransferase: DLD99_26355, DLD99_23520.
(5) N-Acetylornithine => L-Ornithine. N-Acetylornithine + H2O <=> Acetate + L-Ornithine (R00669, EC 3.5.1.16). Catalysed by acetylornithine deacetylase: DLD99_27575, argE (DLD99_16540). Alternatively: N-Acetylornithine + L-Glutamate <=> L-Ornithine + N-Acetyl-L-glutamate (R02282, EC 2.3.1.35). Catalysed by glutamate N-acetyltransferase / amino-acid N-acetyltransferase: argJ.

[Reaction sequence 2]
(1) Carbamoyl phosphate + L-Ornithine => L-Citrulline. Carbamoyl phosphate + L-Ornithine <=> Orthophosphate + L-Citrulline (R01398, EC 2.1.3.3). Catalysed by ornithine carbamoyltransferase: argF (DLD99_22865), DLD99_22155.
(2) L-Citrulline + L-Aspartate => N-(L-Arginino)succinate. ATP + L-Citrulline + L-Aspartate <=> AMP + Diphosphate + N-(L-Arginino)succinate (R01954, EC 6.3.4.5). Catalysed by argininosuccinate synthase: DLD99_22815.
(3) N-(L-Arginino)succinate => L-Arginine + Fumarate. N-(L-Arginino)succinate <=> Fumarate + L-Arginine (R01086, EC 4.3.2.1). Catalysed by argininosuccinate lyase: argH (DLD99_27900).

[Reaction sequence 3 (genes listed for only part of it)]
(1) Ammonia => L-Glutamine. ATP + L-Glutamate + Ammonia <=> ADP + Orthophosphate + L-Glutamine (R00253, EC 6.3.1.2). Catalysed by glutamine synthetase: DLD99_14890, DLD99_27505, DLD99_27515, DLD99_10935, DLD99_11275, DLD99_11355, glnA (DLD99_02020), DLD99_21345.
(2) L-Glutamine => Carbamoyl phosphate. 2 ATP + L-Glutamine + HCO3- + H2O <=> 2 ADP + Orthophosphate + L-Glutamate + Carbamoyl phosphate (R00575, EC 6.3.5.5). Catalysed by carbamoyl-phosphate synthase large subunit: DLD99_20335, carB (DLD99_04195); carbamoyl-phosphate synthase small subunit: DLD99_04190.
(3) Carbamoyl phosphate => L-Citrulline. Reaction R01398 (argF, DLD99_22155), as in step 1 of reaction sequence 2.
(4) L-Citrulline => N-(L-Arginino)succinate. Reaction R01954 (DLD99_22815), as in step 2 of reaction sequence 2.
(5) N-(L-Arginino)succinate => L-Arginine. Reaction R01086 (argH), as in step 3 of reaction sequence 2.
(6) L-Arginine => CO2 + Ammonia. Reaction R13308. No gene is listed for this step.

[Further reactions]
  N-Acetyl-L-citrulline => L-Citrulline. N-Acetyl-L-citrulline + H2O <=> Acetate + L-Citrulline (R09107, EC 3.5.1.16). Catalysed by acetylornithine deacetylase: DLD99_27575, argE.
  L-Glutamate <=> Ammonia. L-Glutamate + NAD+ + H2O <=> 2-Oxoglutarate + Ammonia + NADH + H+ (R00243, EC 1.4.1.2). Catalysed by glutamate dehydrogenase: DLD99_16195.
  Ammonia <=> Carbamoyl phosphate. ATP + Ammonia + HCO3- <=> ADP + Carbamoyl phosphate + H2O (R00150, EC 2.7.2.2). Catalysed by carbamate kinase: arcC (DLD99_22160).
  L-Glutamate <=> Ammonia. L-Glutamate + NADP+ + H2O <=> 2-Oxoglutarate + Ammonia + NADPH + H+ (R00248, EC 1.4.1.4). Catalysed by glutamate dehydrogenase (NADP+): DLD99_24815.
  L-Arginine <=> L-Citrulline. L-Arginine + H2O <=> L-Citrulline + Ammonia (R00552, EC 3.5.3.6). Catalysed by arginine deiminase: arcA (DLD99_22150).
  L-Glutamine => Ammonia. L-Glutamine + H2O <=> L-Glutamate + Ammonia (R00256, EC 3.5.1.2, 3.5.1.38, 6.3.5.5). Catalysed by glutaminase: DLD99_17015; carbamoyl-phosphate synthase large subunit: DLD99_20335, carB; carbamoyl-phosphate synthase small subunit: DLD99_04190; glutamin-(asparagin-)ase: DLD99_10450.
  Urea <=> Urea-1-carboxylate. ATP + Urea + HCO3- <=> ADP + Orthophosphate + Urea-1-carboxylate (R00774, EC 6.3.4.6). Catalysed by urea/guanidine carboxylase: DLD99_12080.
  Urea => Ammonia + HCO3-. Urea + 2 H2O <=> HCO3- + 2 Ammonia (R13420, EC 3.5.1.5). Catalysed by urease subunit alpha: ureC (DLD99_03245); urease subunit beta: DLD99_03250; urease subunit gamma: ureA (DLD99_03265).
  2-Oxoglutarate => L-Glutamate. L-Alanine + 2-Oxoglutarate <=> Pyruvate + L-Glutamate (R00258, EC 2.6.1.2). Catalysed by alanine-synthesizing transaminase: DLD99_20010.
  2-Oxoglutarate => L-Glutamate. L-Aspartate + 2-Oxoglutarate <=> Oxaloacetate + L-Glutamate (R00355, EC 2.6.1.1). Catalysed by aspartate aminotransferase: DLD99_08235.

[Compounds on the reference map, across all species]
CO2; Ammonia; L-Glutamate; 2-Oxoglutarate; L-Aspartate; L-Arginine; L-Glutamine; L-Ornithine; Urea; Fumarate; Carbamoyl phosphate; L-Citrulline; N-Acetylornithine; N-Acetyl-L-glutamate; Urea-1-carboxylate; N-Acetyl-L-glutamate 5-semialdehyde; N-(L-Arginino)succinate; N-Acetyl-L-glutamate 5-phosphate; N-Acetyl-L-citrulline; LysW-L-glutamate; LysW-L-glutamyl 5-phosphate; LysW-L-glutamate 5-semialdehyde; LysW-L-ornithine

This pathway is Arginine biosynthesis - Pseudomonas kribbensis.
KEGG pathway pke00220
Class: Metabolism > Amino acid metabolism

[Modules complete in this genome]
  Ornithine biosynthesis, glutamate => ornithine (M00028)
  Arginine biosynthesis, ornithine => arginine (M00844)

[Related pathways]
  Citrate cycle (TCA cycle); Pyrimidine metabolism; Alanine, aspartate and glutamate metabolism; Arginine and proline metabolism; D-Amino acid metabolism; Nitrogen metabolism
